Solute transport > carrier-mediated transport > MFS superfamily
Chlamydomonas reinhardtii, MapMan bin assignment (PLAZA 5.0)

Identifier: 24.2.2
Parent bin: Solute transport > carrier-mediated transport
Child terms with annotated genes: Solute transport > carrier-mediated transport > MFS superfamily > SP family (1); Solute transport > carrier-mediated transport > MFS superfamily > nitrate transporter (NRT2) (4); Solute transport > carrier-mediated transport > MFS superfamily > organic anion transporter (OATP) (2); Solute transport > carrier-mediated transport > MFS superfamily > iron-regulated metal cation transporter (FPN) (1); Solute transport > carrier-mediated transport > MFS superfamily > ATP:ADP antiporter (NTT) (3); Solute transport > carrier-mediated transport > MFS superfamily > molybdate anion transporter (MOT2) (2); Solute transport > carrier-mediated transport > MFS superfamily > anion transporter (Fabaceae-N70) (1); Solute transport > carrier-mediated transport > MFS superfamily > solute transporter (UNE2) (2); Solute transport > carrier-mediated transport > MFS superfamily > DHA-1 family (1); Solute transport > carrier-mediated transport > MFS superfamily > OCT family (4); Solute transport > carrier-mediated transport > MFS superfamily > small solute transporter (BT1) (4); Solute transport > carrier-mediated transport > MFS superfamily > phosphate transporter (PHT1) (4); Solute transport > carrier-mediated transport > MFS superfamily > phosphate transporter (PHT4) (10); Solute transport > carrier-mediated transport > MFS superfamily > organic phosphate/glycerol-3-phosphate permease (G3P) (3); Solute transport > carrier-mediated transport > MFS superfamily > anion transporter (NRT1/PTR) (1)

Solute transport > carrier-mediated transport > MFS superfamily > SP family (1):
- CHLRE_03g206800v5 (uncharacterized protein)

Solute transport > carrier-mediated transport > MFS superfamily > nitrate transporter (NRT2) (4):
- CHLRE_02g110800v5 (uncharacterized protein)
- CHLRE_09g396000v5 (uncharacterized protein)
- CHLRE_09g410800v5 (uncharacterized protein)
- CHLRE_09g410850v5 (nitrate transmembrane transporter)

Solute transport > carrier-mediated transport > MFS superfamily > organic anion transporter (OATP) (2):
- CHLRE_01g000950v5 (uncharacterized protein)
- CHLRE_06g301550v5 (uncharacterized protein)

Solute transport > carrier-mediated transport > MFS superfamily > iron-regulated metal cation transporter (FPN) (1):
CHLRE_16g687000v5

Solute transport > carrier-mediated transport > MFS superfamily > ATP:ADP antiporter (NTT) (3):
CHLRE_08g358526v5, CHLRE_13g581400v5, CHLRE_17g697950v5

Solute transport > carrier-mediated transport > MFS superfamily > molybdate anion transporter (MOT2) (2):
- CHLRE_13g580150v5 (uncharacterized protein)
- CHLRE_16g695500v5 (uncharacterized protein)

Solute transport > carrier-mediated transport > MFS superfamily > anion transporter (Fabaceae-N70) (1):
CHLRE_01g039950v5

Solute transport > carrier-mediated transport > MFS superfamily > solute transporter (UNE2) (2):
CHLRE_06g311150v5, CHLRE_06g311200v5

Solute transport > carrier-mediated transport > MFS superfamily > DHA-1 family (1):
CHLRE_16g656150v5

Solute transport > carrier-mediated transport > MFS superfamily > OCT family (4):
- CHLRE_02g094200v5 (uncharacterized protein)
- CHLRE_02g100850v5 (uncharacterized protein)
- CHLRE_07g337850v5 (uncharacterized protein)
- CHLRE_09g387060v5 (uncharacterized protein)

Solute transport > carrier-mediated transport > MFS superfamily > small solute transporter (BT1) (4):
CHLRE_03g162450v5, CHLRE_14g615900v5, CHLRE_01g007737v5, CHLRE_06g311000v5

Solute transport > carrier-mediated transport > MFS superfamily > phosphate transporter (PHT1) (4):
CHLRE_02g075050v5 CHLRE_16g686750v5 CHLRE_16g686800v5 CHLRE_16g686850v5

Solute transport > carrier-mediated transport > MFS superfamily > phosphate transporter (PHT4) (10):
CHLRE_09g396950v5 CHLRE_08g379550v5 CHLRE_01g023000v5 CHLRE_09g399141v5 CHLRE_09g400950v5 CHLRE_12g515750v5 CHLRE_16g663600v5 CHLRE_16g675300v5 CHLRE_16g648300v5 CHLRE_03g187050v5

Solute transport > carrier-mediated transport > MFS superfamily > organic phosphate/glycerol-3-phosphate permease (G3P) (3):
CHLRE_12g503000v5, CHLRE_16g688850v5, CHLRE_10g435650v5

Solute transport > carrier-mediated transport > MFS superfamily > anion transporter (NRT1/PTR) (1):
CHLRE_04g224700v5
